Fatty acid beta-oxidation in Exiguobacterium sp. AT1b

Class: Lipid metabolism. Proteins placed by automatic annotation (unreviewed entries).

Member: 3-hydroxyacyl-CoA dehydrogenase (EC 1.1.1.35). Genes: EAT1b_0817 (C4L502)
  a (3S)-3-hydroxyacyl-CoA + NAD(+) = a 3-oxoacyl-CoA + NADH + H(+) [RHEA:22432]
